Biosynthesis of DPAn-3-derived 13-series resolvins

Organism: Dictyostelium discoideum
Source: Reactome R-DDI-9026403; GO: long-chain fatty acid biosynthetic process (GO:0042759)

Inferred computationally, by protein orthology, from the curated human pathway; names of forms and residue numbers follow that pathway's proteins.

Evidence (PubMed): 26236990, 28408222, 21839682, 27704804

Part of: Biosynthesis of DPAn-3 SPMs

Steps:

Step 1. ALOX5 oxidises 13(R)-HDPAn-3 to RvT1-4
O2 + 13(R)-HDPAn-3 → RvT1-4
Takes place in: cytosol
Catalysed by: lipA(1-674), oxidoreductase activity, acting on single donors with incorporation of molecular oxygen (EC 1.13)
Where:
  13(R)-HDPAn-3 = (7Z,10Z,13R,14E,16Z,19Z)-13-hydroxydocosapentaenoate
  RvT1-4 = any of RvT1, RvT2, RvT3, RvT4
  RvT1 = resolvin T1(1-)
  RvT2 = resolvin T2(1-)
  RvT3 = resolvin T3(1-)
  RvT4 = resolvin T4(1-)
Evidence (PubMed): 26236990, 28465323, 27704804

Members (1): lipA